# Oser1
Organism: Mus musculus (translated from human by orthology)
Identifier: Q9D722
Protein name: Oxidative stress-responsive serine-rich protein 1

Regulation collected from pathway and interaction resources:
Ar (Androgen receptor) regulates transcription of Oser1 [HTRIdb; PMID 20610535]